Organism: Corynebacterium hindlerae. Proteins placed by automatic annotation (unreviewed entries).

Sub-pathway: 7,8-dihydroneopterin triphosphate from GTP
Step 1 of 1: GTP cyclohydrolase I (EC 3.5.4.16). Genes: folE (HW450_09440, A0A7G5FD89)
  GTP + H2O = 7,8-dihydroneopterin 3'-triphosphate + formate + H(+) [RHEA:17473]

Pathway: 7,8-dihydroneopterin triphosphate biosynthesis (cofactor biosynthesis) in Corynebacterium hindlerae.
